# Gorai.008G155600 targets (part 1 of 2)

Organism: Gossypium raimondii
Source: PlantRegMap
Method: promoter scan with the factor's binding motif, no further support

Genes with the motif in their promoter (2252):
Gorai.001G005600, Gorai.001G006600, Gorai.001G008200, Gorai.001G008300, Gorai.001G009800, Gorai.001G010100, Gorai.001G011900, Gorai.001G013300, Gorai.001G014400, Gorai.001G015000, Gorai.001G022100, Gorai.001G024400, Gorai.001G025000, Gorai.001G025600, Gorai.001G031500, Gorai.001G033500, Gorai.001G035000, Gorai.001G036600, Gorai.001G037000, Gorai.001G038300, Gorai.001G041300, Gorai.001G042000, Gorai.001G044100, Gorai.001G045900, Gorai.001G046100,
Gorai.001G046300, Gorai.001G049200, Gorai.001G049400, Gorai.001G050900, Gorai.001G051900, Gorai.001G052200, Gorai.001G056700, Gorai.001G057000, Gorai.001G061400, Gorai.001G065900, Gorai.001G066300, Gorai.001G067000, Gorai.001G067600, Gorai.001G068400, Gorai.001G076100, Gorai.001G077200, Gorai.001G077700, Gorai.001G079200, Gorai.001G083300, Gorai.001G086200, Gorai.001G086300, Gorai.001G088400, Gorai.001G089200, Gorai.001G092800, Gorai.001G099000,
Gorai.001G101400, Gorai.001G101500, Gorai.001G103200, Gorai.001G103900, Gorai.001G105100, Gorai.001G110700, Gorai.001G112200, Gorai.001G117600, Gorai.001G118500, Gorai.001G118600, Gorai.001G122700, Gorai.001G123400, Gorai.001G124400, Gorai.001G124600, Gorai.001G126000, Gorai.001G128000, Gorai.001G130000, Gorai.001G130500, Gorai.001G130700, Gorai.001G130900, Gorai.001G131600, Gorai.001G132800, Gorai.001G133400, Gorai.001G135000, Gorai.001G136300,
Gorai.001G136800, Gorai.001G137200, Gorai.001G138500, Gorai.001G140500, Gorai.001G141200, Gorai.001G142000, Gorai.001G142900, Gorai.001G143000, Gorai.001G145000, Gorai.001G146400, Gorai.001G148800, Gorai.001G150800, Gorai.001G150900, Gorai.001G151400, Gorai.001G151600, Gorai.001G152700, Gorai.001G155500, Gorai.001G157400, Gorai.001G158500, Gorai.001G160600, Gorai.001G161900, Gorai.001G163000, Gorai.001G164000, Gorai.001G164600, Gorai.001G165800,
Gorai.001G165900, Gorai.001G166300, Gorai.001G166400, Gorai.001G166500, Gorai.001G166600, Gorai.001G167200, Gorai.001G167700, Gorai.001G171000, Gorai.001G171100, Gorai.001G171300, Gorai.001G174000, Gorai.001G175500, Gorai.001G176500, Gorai.001G176600, Gorai.001G178400, Gorai.001G180900, Gorai.001G181000, Gorai.001G181500, Gorai.001G182400, Gorai.001G183800, Gorai.001G184600, Gorai.001G184900, Gorai.001G185100, Gorai.001G186600, Gorai.001G186900,
Gorai.001G187000, Gorai.001G187900, Gorai.001G188700, Gorai.001G189400, Gorai.001G191800, Gorai.001G193900, Gorai.001G194800, Gorai.001G196100, Gorai.001G203000, Gorai.001G205100, Gorai.001G206500, Gorai.001G209800, Gorai.001G210200, Gorai.001G213200, Gorai.001G213300, Gorai.001G213500, Gorai.001G215000, Gorai.001G222400, Gorai.001G225500, Gorai.001G226700, Gorai.001G227300, Gorai.001G229200, Gorai.001G229700, Gorai.001G231000, Gorai.001G231900,
Gorai.001G232300, Gorai.001G233200, Gorai.001G233300, Gorai.001G235400, Gorai.001G239600, Gorai.001G242300, Gorai.001G242500, Gorai.001G243400, Gorai.001G243700, Gorai.001G248800, Gorai.001G252600, Gorai.001G252700, Gorai.001G252900, Gorai.001G256900, Gorai.001G257200, Gorai.001G258800, Gorai.001G259400, Gorai.001G261300, Gorai.001G264500, Gorai.001G264600, Gorai.001G266900, Gorai.001G268200, Gorai.001G268300, Gorai.001G269500, Gorai.001G269600,
Gorai.001G270400, Gorai.001G271200, Gorai.001G272200, Gorai.001G275800, Gorai.001G276600, Gorai.001G276700, Gorai.001G276800, Gorai.002G000900, Gorai.002G003600, Gorai.002G006600, Gorai.002G007300, Gorai.002G007400, Gorai.002G008200, Gorai.002G008500, Gorai.002G009200, Gorai.002G009500, Gorai.002G010600, Gorai.002G011700, Gorai.002G011900, Gorai.002G016300, Gorai.002G016800, Gorai.002G019700, Gorai.002G019800, Gorai.002G020400, Gorai.002G020500,
Gorai.002G020900, Gorai.002G022200, Gorai.002G022600, Gorai.002G023800, Gorai.002G024200, Gorai.002G025900, Gorai.002G027100, Gorai.002G027300, Gorai.002G027700, Gorai.002G028800, Gorai.002G031700, Gorai.002G034900, Gorai.002G036600, Gorai.002G050900, Gorai.002G052600, Gorai.002G053500, Gorai.002G055000, Gorai.002G055300, Gorai.002G059900, Gorai.002G060000, Gorai.002G060400, Gorai.002G065300, Gorai.002G068400, Gorai.002G069500, Gorai.002G073200,
Gorai.002G076200, Gorai.002G076500, Gorai.002G081200, Gorai.002G082300, Gorai.002G086000, Gorai.002G088300, Gorai.002G089900, Gorai.002G091000, Gorai.002G095300, Gorai.002G097300, Gorai.002G097700, Gorai.002G100700, Gorai.002G102100, Gorai.002G103900, Gorai.002G107600, Gorai.002G110300, Gorai.002G110800, Gorai.002G112100, Gorai.002G113500, Gorai.002G115200, Gorai.002G116100, Gorai.002G117200, Gorai.002G117400, Gorai.002G118800, Gorai.002G120400,
Gorai.002G120600, Gorai.002G122700, Gorai.002G123100, Gorai.002G124300, Gorai.002G124400, Gorai.002G125300, Gorai.002G125600, Gorai.002G127800, Gorai.002G130400, Gorai.002G130500, Gorai.002G132600, Gorai.002G134900, Gorai.002G137000, Gorai.002G138000, Gorai.002G138500, Gorai.002G139600, Gorai.002G139900, Gorai.002G141200, Gorai.002G141300, Gorai.002G141700, Gorai.002G144100, Gorai.002G144500, Gorai.002G145300, Gorai.002G145600, Gorai.002G146500,
Gorai.002G148500, Gorai.002G149100, Gorai.002G149900, Gorai.002G152700, Gorai.002G153700, Gorai.002G154500, Gorai.002G159200, Gorai.002G160600, Gorai.002G163100, Gorai.002G163300, Gorai.002G166100, Gorai.002G166300, Gorai.002G166600, Gorai.002G167000, Gorai.002G168100, Gorai.002G168800, Gorai.002G170600, Gorai.002G170800, Gorai.002G170900, Gorai.002G175600, Gorai.002G176800, Gorai.002G180200, Gorai.002G181000, Gorai.002G182500, Gorai.002G182600,
Gorai.002G182900, Gorai.002G183100, Gorai.002G183300, Gorai.002G183900, Gorai.002G187000, Gorai.002G187100, Gorai.002G192300, Gorai.002G195000, Gorai.002G197000, Gorai.002G200100, Gorai.002G207000, Gorai.002G207300, Gorai.002G207500, Gorai.002G209100, Gorai.002G210000, Gorai.002G211200, Gorai.002G212100, Gorai.002G213200, Gorai.002G213400, Gorai.002G213900, Gorai.002G214100, Gorai.002G221200, Gorai.002G222300, Gorai.002G222700, Gorai.002G223200,
Gorai.002G223700, Gorai.002G223800, Gorai.002G227300, Gorai.002G229800, Gorai.002G230400, Gorai.002G233600, Gorai.002G236000, Gorai.002G236200, Gorai.002G239600, Gorai.002G240000, Gorai.002G240500, Gorai.002G240700, Gorai.002G241100, Gorai.002G244700, Gorai.002G247900, Gorai.002G249900, Gorai.002G253200, Gorai.002G254000, Gorai.002G254600, Gorai.002G256500, Gorai.002G257500, Gorai.002G258200, Gorai.002G259800, Gorai.002G266300, Gorai.003G001700,
Gorai.003G001800, Gorai.003G003600, Gorai.003G006800, Gorai.003G009000, Gorai.003G009300, Gorai.003G012400, Gorai.003G014700, Gorai.003G015000, Gorai.003G015100, Gorai.003G015400, Gorai.003G015600, Gorai.003G020400, Gorai.003G022900, Gorai.003G023200, Gorai.003G023900, Gorai.003G024600, Gorai.003G024900, Gorai.003G026500, Gorai.003G026700, Gorai.003G027900, Gorai.003G029400, Gorai.003G030000, Gorai.003G030200, Gorai.003G034100, Gorai.003G034300,
Gorai.003G034900, Gorai.003G035300, Gorai.003G037900, Gorai.003G038400, Gorai.003G040000, Gorai.003G042700, Gorai.003G043000, Gorai.003G044700, Gorai.003G045400, Gorai.003G051700, Gorai.003G053800, Gorai.003G059300, Gorai.003G059600, Gorai.003G064300, Gorai.003G064400, Gorai.003G067100, Gorai.003G070700, Gorai.003G072400, Gorai.003G073500, Gorai.003G075600, Gorai.003G076500, Gorai.003G078800, Gorai.003G084000, Gorai.003G087300, Gorai.003G091400,
Gorai.003G096100, Gorai.003G098500, Gorai.003G100300, Gorai.003G101300, Gorai.003G103300, Gorai.003G103500, Gorai.003G104300, Gorai.003G106900, Gorai.003G109400, Gorai.003G119300, Gorai.003G122100, Gorai.003G122900, Gorai.003G123900, Gorai.003G127600, Gorai.003G128000, Gorai.003G128300, Gorai.003G130400, Gorai.003G131400, Gorai.003G132000, Gorai.003G134200, Gorai.003G134300, Gorai.003G134700, Gorai.003G139700, Gorai.003G141700, Gorai.003G142300,
Gorai.003G145000, Gorai.003G145100, Gorai.003G146200, Gorai.003G147800, Gorai.003G150000, Gorai.003G151000, Gorai.003G155500, Gorai.003G157300, Gorai.003G160800, Gorai.003G160900, Gorai.003G161700, Gorai.003G161800, Gorai.003G163100, Gorai.003G164600, Gorai.003G164700, Gorai.003G166100, Gorai.003G167700, Gorai.003G171800, Gorai.003G172100, Gorai.003G172300, Gorai.003G172900, Gorai.003G176200, Gorai.003G181900, Gorai.003G182200, Gorai.003G182500,
Gorai.003G184600, Gorai.003G185200, Gorai.003G185800, Gorai.004G001800, Gorai.004G003900, Gorai.004G005600, Gorai.004G007400, Gorai.004G009500, Gorai.004G011100, Gorai.004G012300, Gorai.004G014500, Gorai.004G015700, Gorai.004G017800, Gorai.004G024600, Gorai.004G025800, Gorai.004G025900, Gorai.004G027200, Gorai.004G027400, Gorai.004G030100, Gorai.004G030200, Gorai.004G031600, Gorai.004G031700, Gorai.004G032900, Gorai.004G033700, Gorai.004G035600,
Gorai.004G036900, Gorai.004G038600, Gorai.004G039200, Gorai.004G041200, Gorai.004G041300, Gorai.004G041700, Gorai.004G043500, Gorai.004G044300, Gorai.004G045300, Gorai.004G046000, Gorai.004G047700, Gorai.004G047900, Gorai.004G054200, Gorai.004G055000, Gorai.004G056600, Gorai.004G057000, Gorai.004G057100, Gorai.004G057300, Gorai.004G058200, Gorai.004G059800, Gorai.004G062300, Gorai.004G062600, Gorai.004G062700, Gorai.004G063100, Gorai.004G063300,
Gorai.004G065200, Gorai.004G065300, Gorai.004G067900, Gorai.004G069600, Gorai.004G070200, Gorai.004G070400, Gorai.004G073400, Gorai.004G074400, Gorai.004G074900, Gorai.004G077500, Gorai.004G077600, Gorai.004G079400, Gorai.004G080500, Gorai.004G081600, Gorai.004G081800, Gorai.004G083100, Gorai.004G083300, Gorai.004G084900, Gorai.004G088400, Gorai.004G088600, Gorai.004G088700, Gorai.004G090500, Gorai.004G094000, Gorai.004G094200, Gorai.004G094500,
Gorai.004G095600, Gorai.004G095800, Gorai.004G098100, Gorai.004G100300, Gorai.004G104500, Gorai.004G106700, Gorai.004G106800, Gorai.004G107100, Gorai.004G111400, Gorai.004G115800, Gorai.004G117000, Gorai.004G119200, Gorai.004G119600, Gorai.004G123600, Gorai.004G124000, Gorai.004G125200, Gorai.004G129700, Gorai.004G136800, Gorai.004G138600, Gorai.004G140400, Gorai.004G142500, Gorai.004G145700, Gorai.004G146700, Gorai.004G149300, Gorai.004G152100,
Gorai.004G153400, Gorai.004G155000, Gorai.004G159100, Gorai.004G159400, Gorai.004G159700, Gorai.004G160000, Gorai.004G160200, Gorai.004G160800, Gorai.004G162900, Gorai.004G164900, Gorai.004G165800, Gorai.004G167400, Gorai.004G167700, Gorai.004G169200, Gorai.004G170100, Gorai.004G174400, Gorai.004G175700, Gorai.004G176200, Gorai.004G179300, Gorai.004G182900, Gorai.004G183900, Gorai.004G184400, Gorai.004G186800, Gorai.004G189000, Gorai.004G190500,
Gorai.004G191000, Gorai.004G191800, Gorai.004G196200, Gorai.004G196500, Gorai.004G199300, Gorai.004G202200, Gorai.004G203300, Gorai.004G203800, Gorai.004G204000, Gorai.004G205400, Gorai.004G206900, Gorai.004G210000, Gorai.004G210400, Gorai.004G214700, Gorai.004G216000, Gorai.004G217600, Gorai.004G218200, Gorai.004G220100, Gorai.004G222400, Gorai.004G222700, Gorai.004G225200, Gorai.004G226900, Gorai.004G227600, Gorai.004G230400, Gorai.004G230700,
Gorai.004G232000, Gorai.004G238300, Gorai.004G239000, Gorai.004G242900, Gorai.004G243000, Gorai.004G243800, Gorai.004G244000, Gorai.004G246900, Gorai.004G247700, Gorai.004G249500, Gorai.004G250800, Gorai.004G253600, Gorai.004G255300, Gorai.004G255600, Gorai.004G256100, Gorai.004G256300, Gorai.004G256600, Gorai.004G257300, Gorai.004G263600, Gorai.004G264200, Gorai.004G265300, Gorai.004G265700, Gorai.004G267300, Gorai.004G269300, Gorai.004G271700,
Gorai.004G272900, Gorai.004G274400, Gorai.004G275700, Gorai.004G276100, Gorai.004G276600, Gorai.004G278200, Gorai.004G278300, Gorai.004G278400, Gorai.004G278700, Gorai.004G279900, Gorai.004G280600, Gorai.004G281700, Gorai.004G283900, Gorai.004G284200, Gorai.004G285600, Gorai.004G288100, Gorai.004G291500, Gorai.004G292600, Gorai.005G000200, Gorai.005G003400, Gorai.005G004600, Gorai.005G005000, Gorai.005G005100, Gorai.005G005300, Gorai.005G005400,
Gorai.005G005500, Gorai.005G006100, Gorai.005G009300, Gorai.005G009400, Gorai.005G009700, Gorai.005G009800, Gorai.005G010300, Gorai.005G010400, Gorai.005G010700, Gorai.005G010800, Gorai.005G011600, Gorai.005G012600, Gorai.005G012700, Gorai.005G014000, Gorai.005G015800, Gorai.005G018700, Gorai.005G019300, Gorai.005G022800, Gorai.005G024400, Gorai.005G024600, Gorai.005G025500, Gorai.005G028400, Gorai.005G030900, Gorai.005G033300, Gorai.005G033700,
Gorai.005G034500, Gorai.005G034900, Gorai.005G035100, Gorai.005G043100, Gorai.005G044100, Gorai.005G044700, Gorai.005G049200, Gorai.005G052400, Gorai.005G052600, Gorai.005G053300, Gorai.005G053500, Gorai.005G054300, Gorai.005G056400, Gorai.005G058200, Gorai.005G059300, Gorai.005G060700, Gorai.005G065500, Gorai.005G066700, Gorai.005G067000, Gorai.005G067400, Gorai.005G068400, Gorai.005G068500, Gorai.005G069400, Gorai.005G069700, Gorai.005G070600,
Gorai.005G071700, Gorai.005G071900, Gorai.005G073600, Gorai.005G073700, Gorai.005G074700, Gorai.005G076600, Gorai.005G077400, Gorai.005G081100, Gorai.005G081800, Gorai.005G088000, Gorai.005G088800, Gorai.005G096700, Gorai.005G096900, Gorai.005G099100, Gorai.005G104100, Gorai.005G105300, Gorai.005G106700, Gorai.005G106800, Gorai.005G111000, Gorai.005G111300, Gorai.005G111600, Gorai.005G111700, Gorai.005G111800, Gorai.005G111900, Gorai.005G113300,
Gorai.005G113900, Gorai.005G116700, Gorai.005G117300, Gorai.005G117700, Gorai.005G118900, Gorai.005G120800, Gorai.005G124100, Gorai.005G130400, Gorai.005G130500, Gorai.005G131000, Gorai.005G132600, Gorai.005G136400, Gorai.005G142500, Gorai.005G143500, Gorai.005G145700, Gorai.005G146900, Gorai.005G148400, Gorai.005G149500, Gorai.005G150900, Gorai.005G156400, Gorai.005G159200, Gorai.005G160500, Gorai.005G171900, Gorai.005G172400, Gorai.005G173900,
Gorai.005G176400, Gorai.005G179200, Gorai.005G184500, Gorai.005G185200, Gorai.005G185300, Gorai.005G185500, Gorai.005G191400, Gorai.005G195000, Gorai.005G196100, Gorai.005G196200, Gorai.005G198000, Gorai.005G198800, Gorai.005G199600, Gorai.005G202000, Gorai.005G202200, Gorai.005G203200, Gorai.005G208700, Gorai.005G209400, Gorai.005G210500, Gorai.005G211500, Gorai.005G211700, Gorai.005G213500, Gorai.005G214000, Gorai.005G214300, Gorai.005G215300,
Gorai.005G215700, Gorai.005G218100, Gorai.005G218900, Gorai.005G220600, Gorai.005G221800, Gorai.005G223300, Gorai.005G225700, Gorai.005G228600, Gorai.005G230400, Gorai.005G232500, Gorai.005G234400, Gorai.005G235100, Gorai.005G237700, Gorai.005G239700, Gorai.005G241200, Gorai.005G243000, Gorai.005G243300, Gorai.005G245600, Gorai.005G245900, Gorai.005G246800, Gorai.005G247100, Gorai.005G248300, Gorai.005G249100, Gorai.005G252600, Gorai.005G253200,
Gorai.005G260100, Gorai.005G260800, Gorai.005G261900, Gorai.005G263500, Gorai.005G267600, Gorai.005G268400, Gorai.006G000400, Gorai.006G000700, Gorai.006G001700, Gorai.006G001800, Gorai.006G002300, Gorai.006G003300, Gorai.006G003500, Gorai.006G006200, Gorai.006G009600, Gorai.006G010700, Gorai.006G013600, Gorai.006G015700, Gorai.006G015900, Gorai.006G019400, Gorai.006G020400, Gorai.006G025500, Gorai.006G029900, Gorai.006G033800, Gorai.006G038700,
Gorai.006G040900, Gorai.006G043100, Gorai.006G044000, Gorai.006G048300, Gorai.006G049100, Gorai.006G052400, Gorai.006G058600, Gorai.006G060000, Gorai.006G062100, Gorai.006G062900, Gorai.006G063600, Gorai.006G063800, Gorai.006G063900, Gorai.006G066000, Gorai.006G066300, Gorai.006G070000, Gorai.006G073300, Gorai.006G075500, Gorai.006G076700, Gorai.006G077500, Gorai.006G079300, Gorai.006G080300, Gorai.006G080900, Gorai.006G081000, Gorai.006G083200,
Gorai.006G083400, Gorai.006G085100, Gorai.006G086400, Gorai.006G088000, Gorai.006G090900, Gorai.006G091600, Gorai.006G093500, Gorai.006G096100, Gorai.006G097300, Gorai.006G098200, Gorai.006G098400, Gorai.006G100300, Gorai.006G100400, Gorai.006G103500, Gorai.006G107800, Gorai.006G111900, Gorai.006G112400, Gorai.006G113300, Gorai.006G115900, Gorai.006G116600, Gorai.006G117600, Gorai.006G117700, Gorai.006G119400, Gorai.006G119700, Gorai.006G120500,
Gorai.006G121300, Gorai.006G122000, Gorai.006G124400, Gorai.006G124800, Gorai.006G125000, Gorai.006G127700, Gorai.006G131300, Gorai.006G134800, Gorai.006G136200, Gorai.006G139900, Gorai.006G145600, Gorai.006G148200, Gorai.006G151700, Gorai.006G154900, Gorai.006G155400, Gorai.006G155500, Gorai.006G155600, Gorai.006G158900, Gorai.006G161300, Gorai.006G163200, Gorai.006G163400, Gorai.006G163600, Gorai.006G164700, Gorai.006G167200, Gorai.006G169800,
Gorai.006G171600, Gorai.006G173800, Gorai.006G173900, Gorai.006G174000, Gorai.006G174200, Gorai.006G176100, Gorai.006G177000, Gorai.006G177600, Gorai.006G180600, Gorai.006G181200, Gorai.006G181600, Gorai.006G181900, Gorai.006G183600, Gorai.006G185500, Gorai.006G188800, Gorai.006G191600, Gorai.006G193400, Gorai.006G194500, Gorai.006G199700, Gorai.006G200400, Gorai.006G200500, Gorai.006G200700, Gorai.006G203300, Gorai.006G203700, Gorai.006G203800,
Gorai.006G205700, Gorai.006G206700, Gorai.006G206800, Gorai.006G206900, Gorai.006G211500, Gorai.006G211800, Gorai.006G213300, Gorai.006G214900, Gorai.006G215500, Gorai.006G216500, Gorai.006G218900, Gorai.006G222800, Gorai.006G223700, Gorai.006G224800, Gorai.006G225100, Gorai.006G226500, Gorai.006G228400, Gorai.006G233400, Gorai.006G234100, Gorai.006G234200, Gorai.006G234800, Gorai.006G240700, Gorai.006G241900, Gorai.006G246700, Gorai.006G249900,
Gorai.006G250000, Gorai.006G250800, Gorai.006G251000, Gorai.006G252000, Gorai.006G253800, Gorai.006G254300, Gorai.006G255600, Gorai.006G259600, Gorai.006G262800, Gorai.006G262900, Gorai.006G263000, Gorai.006G263200, Gorai.006G263700, Gorai.006G263800, Gorai.006G265100, Gorai.006G265200, Gorai.006G266400, Gorai.006G266900, Gorai.006G267200, Gorai.006G268800, Gorai.006G268900, Gorai.006G269100, Gorai.006G269500, Gorai.006G271200, Gorai.006G272400,
Gorai.006G273500, Gorai.006G274400, Gorai.007G001900, Gorai.007G003100, Gorai.007G004100, Gorai.007G008500, Gorai.007G008600, Gorai.007G009000, Gorai.007G009300, Gorai.007G012800, Gorai.007G015000, Gorai.007G015100, Gorai.007G018700, Gorai.007G023900, Gorai.007G024600, Gorai.007G025900, Gorai.007G026200, Gorai.007G027000, Gorai.007G028400, Gorai.007G029500, Gorai.007G030900, Gorai.007G031300, Gorai.007G032700, Gorai.007G033000, Gorai.007G034800,
Gorai.007G036400, Gorai.007G038700, Gorai.007G039600, Gorai.007G040200, Gorai.007G041500, Gorai.007G044300, Gorai.007G044600, Gorai.007G045200, Gorai.007G045900, Gorai.007G046600, Gorai.007G048200, Gorai.007G049000, Gorai.007G050600, Gorai.007G050800, Gorai.007G052100, Gorai.007G052200, Gorai.007G052400, Gorai.007G055400, Gorai.007G055900, Gorai.007G056400, Gorai.007G057600, Gorai.007G058100, Gorai.007G058500, Gorai.007G058600, Gorai.007G059200,
Gorai.007G060600, Gorai.007G065100, Gorai.007G066200, Gorai.007G066400, Gorai.007G068500, Gorai.007G068600, Gorai.007G070400, Gorai.007G071200, Gorai.007G072100, Gorai.007G081200, Gorai.007G083600, Gorai.007G084400, Gorai.007G086100, Gorai.007G087300, Gorai.007G088600, Gorai.007G089400, Gorai.007G089700, Gorai.007G090500, Gorai.007G092900, Gorai.007G095200, Gorai.007G096400, Gorai.007G099500, Gorai.007G100200, Gorai.007G107400, Gorai.007G108800,
Gorai.007G109900, Gorai.007G110200, Gorai.007G111400, Gorai.007G112400, Gorai.007G113900, Gorai.007G116800, Gorai.007G117000, Gorai.007G117900, Gorai.007G118900, Gorai.007G119300, Gorai.007G119400, Gorai.007G120800, Gorai.007G122300, Gorai.007G124000, Gorai.007G125900, Gorai.007G127400, Gorai.007G129600, Gorai.007G129900, Gorai.007G132700, Gorai.007G132800, Gorai.007G136400, Gorai.007G140000, Gorai.007G141400, Gorai.007G143500, Gorai.007G143700,
Gorai.007G144300, Gorai.007G145200, Gorai.007G145800, Gorai.007G150700, Gorai.007G152300, Gorai.007G154000, Gorai.007G154900, Gorai.007G155100, Gorai.007G157900, Gorai.007G158400, Gorai.007G158900, Gorai.007G160800, Gorai.007G163400, Gorai.007G164200, Gorai.007G165100, Gorai.007G165400, Gorai.007G166100, Gorai.007G166300, Gorai.007G167100, Gorai.007G170900, Gorai.007G171900, Gorai.007G174100, Gorai.007G174200, Gorai.007G174700, Gorai.007G177400,
Gorai.007G178400, Gorai.007G178500, Gorai.007G178600, Gorai.007G182200, Gorai.007G184600, Gorai.007G185100, Gorai.007G187800, Gorai.007G191200, Gorai.007G194800, Gorai.007G201100, Gorai.007G203300, Gorai.007G204600, Gorai.007G209600, Gorai.007G211300, Gorai.007G211800, Gorai.007G216400, Gorai.007G220200, Gorai.007G222300, Gorai.007G223100, Gorai.007G223400, Gorai.007G224100, Gorai.007G225400, Gorai.007G228800, Gorai.007G232800, Gorai.007G233400
